Organism: Limnobaculum parvum HYN0051, genome GCF_003096015.2 (Gammaproteobacteria); 6 of 9 orthologous groups of one pathway present.

- PncB, Nicotinate phosphoribosyltransferase (COG1488; EC 6.3.4.21): HYN51_RS05965 (WP_108899177.1, 402 aa)
- NadD, Nicotinate mononucleotide adenylyltransferase (COG1057; EC 2.7.7.18): HYN51_RS09415 (WP_108899797.1, 220 aa)
- NadE, NAD+ synthase (COG0171; EC 6.3.1.5): HYN51_RS03540 (WP_108901577.1, 539 aa)
- NadR, Nicotinamide mononucleotide adenylyltransferase (COG1056; EC 2.7.7.1): HYN51_RS14220 (WP_108900616.1, 337 aa)
- PncC, Nicotinamide mononucleotide deamidase (COG1546; EC 3.5.1.42): HYN51_RS10670 (WP_108900002.1, 162 aa)
- NadR3, Ribosylnicotinamide kinase (COG3172; EC 2.7.1.22): HYN51_RS14220 (WP_108900616.1, 337 aa)
Not found in this genome: NadB (COG0029), NadA (COG0379), NadC (COG0157)

Pathway or system: NAD biosynthesis.
